TRNA-queuosine biosynthesis in Sphingomonas yantingensis

Class: tRNA modification. Proteins placed by automatic annotation (unreviewed entries).

Member: preQ1 synthase (EC 1.7.1.13). Genes: queF (FHR19_002124, A0A7W9AQI6)
  7-aminomethyl-7-carbaguanine + 2 NADP(+) = 7-cyano-7-carbaguanine + 2 NADPH + 3 H(+) [RHEA:13409]
Member: tRNA-guanosine(34) preQ1 transglycosylase (EC 2.4.2.29). Genes: tgt (FHR19_001663, A0A7W9APR8)
  7-aminomethyl-7-carbaguanine + guanosine(34) in tRNA = 7-aminomethyl-7-carbaguanosine(34) in tRNA + guanine [RHEA:24104]
Member: S-adenosylmethionine:tRNA ribosyltransferase-isomerase (EC 2.4.99.17). Genes: queA (FHR19_001057, A0A7W9ANT3)
  7-aminomethyl-7-carbaguanosine(34) in tRNA + S-adenosyl-L-methionine = epoxyqueuosine(34) in tRNA + adenine + L-methionine + 2 H(+) [RHEA:32155]
Member: epoxyqueuosine reductase (EC 1.17.99.6). Genes: queG (FHR19_000840, A0A7W9EI25)
  epoxyqueuosine(34) in tRNA + AH2 = queuosine(34) in tRNA + A + H2O [RHEA:32159]
